Protein biosynthesis > ribosome biogenesis > large ribosomal subunit (LSU) > LSU processome > pre-60S ribosomal subunit nuclear assembly > assembly factor (NSA1)
Lotus japonicus, MapMan bin assignment (PLAZA 5.0)

Identifier: 17.1.2.2.1.3
Parent bin: Protein biosynthesis > ribosome biogenesis > large ribosomal subunit (LSU) > LSU processome > pre-60S ribosomal subunit nuclear assembly

Genes assigned to this bin (1):
- Lj1g0020744
